XMP biosynthesis via de novo pathway in Anaerosacchariphilus polymeriproducens

Class: Purine metabolism. Proteins placed by automatic annotation (unreviewed entries).

Sub-pathway: XMP from IMP
Step 1 of 1: IMP dehydrogenase (EC 1.1.1.205). Genes: guaB (DWV06_06605, A0A371AWV5)
  IMP + NAD(+) + H2O = XMP + NADH + H(+) [RHEA:11708]
